A KEGG organism pathway
Organism: Numenius arquata (Eurasian curlew) (Eukaryotes > Animals > Birds > other Neoaves)
Genes are placed on KEGG's reference pathway by orthology. The organism may not use every step.
Only part of this genome's gene assignments is listed here.

## Interactions and regulation (reference wiring, genes placed by orthology)
  CD86 activates CD28 by binding.
  TNFSF13B activates TNFRSF13B, TNFRSF17 and TNFRSF13C by binding.
  CD40LG activates CD40 by binding.

## Genes
  CD40 (141471033): tumor necrosis factor receptor superfamily member 5 [K03160]
  CD40LG (141464816): tumor necrosis factor ligand superfamily member 5 [K03161]
  CCR10 (141474737): C-C chemokine receptor type 10 [K04185]
  CXCR4 (141463308): C-X-C chemokine receptor type 4 [K04189]
  MAP3K14 (141474766): mitogen-activated protein kinase kinase kinase 14 [K04466; EC 2.7.11.25]
  TNFRSF13B (141471976): tumor necrosis factor receptor superfamily member 13B [K05150]
  TNFRSF13C (141462542): tumor necrosis factor receptor superfamily member 13C [K05151]
  TNFRSF17 (141471635): tumor necrosis factor receptor superfamily member 17 [K05153]
  CD86 (141471176): CD86 antigen [K05413]
  IL10 (141475028): interleukin 10 [K05443]
  TNFSF13B (141464125): tumor necrosis factor ligand superfamily member 13B [K05476]
  CD28 (141463282): CD28 antigen [K06470]
  ITGA4 (141462894): integrin alpha 4 [K06483]
  ICOS (141463373): inducible T-cell co-stimulator [K06713]
  AICDA (141469853): activation-induced cytidine deaminase [K10989; EC 3.5.4.38]

This pathway is Intestinal immune network for IgA production - Numenius arquata (Eurasian curlew).
KEGG pathway narq04672
Class: Organismal Systems > Immune system

The intestine is the largest lymphoid tissue in the body. One striking feature of intestinal immunity is its ability to generate great amounts of noninflammatory immunoglobulin A (IgA) antibodies that serve as the first line of defense against microorganisms. The basic map of IgA production includes induction of mucosal B cells in the Peyer's patches, circulation through the bloodstream and homing to intestinal mucosa of IgA-commited plasma cells, and local antibody production for export across the intestinal membranes. Multiple cytokines, including TGF-{beta}, IL-10, IL-4, IL-5, and IL-6, are required to promote IgA class switching and terminal differentiation process of the B cells. Secreted IgA promotes immune exclusion by entrapping dietary antigens and microorganisms in the mucus and functions for neutralization of toxins and pathogenic microbes.
